# Cell cycle organisation > organelle division > mitochondrion and peroxisome division > mitochondrial fission factor (NETWORK/ELM1)

Organism: Glycine max
Source: MapMan bin assignment (PLAZA 5.0)

Genes assigned to this bin (7):
- LOC100778122 (mitochondrial fission protein ELM1)
- LOC100813086 (mitochondrial fission protein ELM1)
- Glyma.19G196202
- Glyma.04G115600
- LOC100777791 (mitochondrial fission protein ELM1)
- LOC100784429 (mitochondrial fission protein ELM1)
- LOC100801126 (mitochondrial fission protein ELM1)

Identifier: 13.6.2.4
Parent bin: Cell cycle organisation > organelle division > mitochondrion and peroxisome division
